# RNA degradation - Pseudomonas monteilii SB3078
KEGG pathway pmon03018
Organism: Pseudomonas monteilii SB3078 (Prokaryotes > Bacteria > other Gammaproteobacteria > Pseudomonas)
Derived from the reference map by orthology, which does not show that the pathway is active here.
Class: Genetic Information Processing > Folding, sorting and degradation

Genes
- X969_24665: RNA pyrophosphohydrolase [K08311; EC 3.6.1.-]
- X969_05655: ribonuclease E [K08300; EC 3.1.26.12]
- X969_21650: RNA helicase [K03732; EC 5.6.2.7]
- eno (X969_04205): enolase [K01689; EC 4.2.1.11]
- X969_22460: polynucleotide phosphorylase/polyadenylase [K00962; EC 2.7.7.8]
- X969_23820: DEAD/DEAH box helicase [K11927; EC 5.6.2.7]
- X969_22705: DEAD/DEAH box helicase [K11927; EC 5.6.2.7]
- X969_23310: exoribonuclease R [K12573; EC 3.1.13.1]
- X969_05480: RNA helicase [K05592; EC 5.6.2.7]
- X969_18840: ATP-dependent DNA helicase RecQ [K03654; EC 5.6.2.4]
- rho (X969_25040): transcription termination factor Rho [K03628]
- dnaK (X969_22570): molecular chaperone DnaK [K04043]
- groEL (X969_21325): molecular chaperone GroEL [K04077; EC 5.6.1.7]
- groEL (X969_10100): molecular chaperone GroEL [K04077; EC 5.6.1.7]
- X969_23395: RNA chaperone Hfq [K03666]
- X969_25055: polyphosphate kinase [K00937; EC 2.7.4.1]
- X969_02040: polyphosphate kinase [K22468; EC 2.7.4.34]
- X969_27605: polyphosphate kinase [K22468; EC 2.7.4.34]
- X969_22395: poly(A) polymerase [K00970; EC 2.7.7.19]
